# Naphthalene degradation - Phaeobacter sp. G2
KEGG pathway phae00626
Organism: Phaeobacter sp. G2 (Prokaryotes > Bacteria > Alphaproteobacteria > Phaeobacter)
Projected from a reference pathway through KEGG orthologs, so not all of it need apply to this organism.
Class: Metabolism > Xenobiotics biodegradation and metabolism

## Reactions
1-Hydroxymethylnaphthalene => 1-Naphthaldehyde. 1-Hydroxymethylnaphthalene + NAD+ <=> 1-Naphthaldehyde + NADH + H+ (R06917, EC 1.1.1.1). Catalysed by alcohol dehydrogenase: N1037_16815; S-(hydroxymethyl)glutathione dehydrogenase / alcohol dehydrogenase: N1037_17050.
(2-Naphthyl)methanol => 2-Naphthaldehyde. (2-Naphthyl)methanol + NAD+ <=> 2-Naphthaldehyde + NADH + H+ (R06927, EC 1.1.1.1). Catalysed by alcohol dehydrogenase: N1037_16815; S-(hydroxymethyl)glutathione dehydrogenase / alcohol dehydrogenase: N1037_17050.
